Organism: Roseivivax halodurans JCM 10272. Proteins placed by automatic annotation (unreviewed entries).

Sub-pathway: L-serine from 3-phospho-D-glycerate
Step 1 of 3: phosphoglycerate dehydrogenase (EC 1.1.1.95). Genes: OCH239_07430 (X7ELE9)
  (2R)-3-phosphoglycerate + NAD(+) = 3-phosphooxypyruvate + NADH + H(+) [RHEA:12641]
Step 2 of 3: phosphoserine transaminase (EC 2.6.1.52). Genes: OCH239_07425 (X7EJE7)
  O-phospho-L-serine + 2-oxoglutarate = 3-phosphooxypyruvate + L-glutamate [RHEA:14329]
Step 3 of 3: phosphoserine phosphatase (EC 3.1.3.3). Genes: OCH239_07420 (X7EIR7)
  O-phospho-L-serine + H2O = L-serine + phosphate [RHEA:21208]
  O-phospho-D-serine + H2O = D-serine + phosphate [RHEA:24873]

Pathway: L-serine biosynthesis (amino-acid biosynthesis) in Roseivivax halodurans JCM 10272.
